One subsystem of Hypericibacter-adhaerens (paromita98/RECONSTRUCTION-OF-GENOME-SCALE-METABOLIC-MODEL), a genome-scale metabolic model of Hypericibacter adhaerens: 6 reactions and 9 genes.

1. 5-aminolevulinate hydro-lyase (adding 5-aminolevulinate and cyclizing; porphobilinogen-forming), EC 4.2.1.24
   2 5-Aminolevulinate -> 2 H2O + H+ + Porphobilinogen  (cytosol)
   Genes: NZ_CP042582_1_2023870_2022953

2. porphobilinogen:(4-[2-carboxyethyl]-3-[carboxymethyl]pyrrol-2-yl)methyltransferase (hydrolysing), EC 2.5.1.61, 4.3.1.8
   H2O + 4 Porphobilinogen -> 4 NH3 + Hydroxymethylbilane  (cytosol)
   Genes: NZ_CP042582_1_5743174_5744103

3. Hydroxymethylbilane hydro-lyase(cyclizing), EC 4.2.1.75
   Hydroxymethylbilane <-> H2O + UroporphyrinogenIII  (cytosol)

4. (S)-4-Amino-5-oxopentanoate 4,5-aminomutase, EC 5.4.3.8
   5-Aminolevulinate <-> L-Glutamate1-semialdehyde  (cytosol)
   Genes: NZ_CP042582_1_2260240_2259014 or NZ_CP042582_1_2656970_2658226 or NZ_CP042582_1_3263586_3262363 or NZ_CP042582_1_3267775_3266768 or NZ_CP042582_1_4844239_4845543

5. L-glutamate-semialdehyde: NADP+ oxidoreductase(L-glutamyl-tRNA(Glu)-forming), EC 1.2.1.70
   H+ + NADPH + L-Glutamyl-tRNA-Glu -> NADP + L-Glutamate1-semialdehyde + tRNA-Glu  (cytosol)

6. L-Glutamate:tRNA(Glu) ligase (AMP-forming), EC 6.1.1.17
   ATP + L-Glutamate + tRNA-Glu -> PPi + H+ + AMP + L-Glutamyl-tRNA-Glu  (cytosol)
   Genes: NZ_CP042582_1_2571174_2572562 or NZ_CP042582_1_4054850_4053540

Subsystem: tetrapyrrole biosynthesis I (from glutamate)